4 hydroxyphenylacetate catabolism in Streptomyces zinciresistens K42
Subsystem of EMBL GEMs Streptomyces zinciresistens K42, a genome-scale metabolic model of Streptomyces zinciresistens K42. It holds 5 reactions and 5 genes.
The model file names no subsystems; reactions are grouped by the subsystem or pathway that their identifiers have in BiGG, VMH, KEGG or MetaCyc, so a group may be only a fragment of its pathway.

1. 4 hydroxyphenylacetate 3 monooxygenase nadh, EC 1.14.14.9
   H+ + NADH + O2 + 4-Hydroxyphenylacetate -> H2O + NAD+ + 3-4-Dihydroxyphenylacetate  (cytosol)
   Genes: WP_007500198.1

2. 3 4 dihydroxyphenylacetate 2 3 dioxygenase, EC 1.13.11.15
   O2 + 3-4-Dihydroxyphenylacetate -> H+ + 2-Hydroxy-5-carboxymethylmuconate-Semialdehyde  (cytosol)

3. 4 carboxy 2 hydroxymuconate 6 semialdehyde dehydrogenase, EC 1.2.1.60
   H2O + NAD+ + 2-Hydroxy-5-carboxymethylmuconate-Semialdehyde -> 2 H+ + NADH + 5-Carboxymethyl-2-hydroxymuconate  (cytosol)
   Genes: WP_007501897.1

4. 5 carboxymethyl 2 hydroxymuconate delta isomerase, EC 5.3.3.10
   5-Carboxymethyl-2-hydroxymuconate -> 5-Carboxy-2-oxohept-3-enedioate  (cytosol)
   Genes: WP_007499455.1

5. 5 carboxy 2 oxohept 3 enedioate decarboxylation
   H+ + 5-Carboxy-2-oxohept-3-enedioate -> CO2 + 2-Hydroxyhepta-2-4-dienedioate  (cytosol)
   Genes: WP_007497603.1 or WP_007497619.1